Cysteine Metabolism in Wenyingzhuangia fucanilytica CZ1127
Subsystem of EMBL GEMs Wenyingzhuangia fucanilytica CZ1127, a genome-scale metabolic model of Wenyingzhuangia fucanilytica CZ1127. It holds 11 reactions and 17 genes.
The model file names no subsystems; reactions are grouped by the subsystem or pathway that their identifiers have in BiGG, VMH, KEGG or MetaCyc, so a group may be only a fragment of its pathway.

1. Alanyl aminopeptidase (cys-gly), EC 3.4.13.18
   Cys-Gly + H2O => L-Cysteine + Glycine  (cytosol)
   Genes: WP_068824257.1 or WP_068825502.1 or WP_068825671.1 or WP_068828469.1

2. Cysteine Desulfhydrase, EC 4.4.1.8
   L-Cysteine + H2O => Hydrogen sulfide + Ammonium + Pyruvate  (cytosol)
   Genes: WP_068824119.1 or WP_083194420.1

3. Cysteine synthase, EC 2.5.1.65
   O-Acetyl-L-serine + Hydrogen sulfide => Acetate + L-Cysteine + H+  (cytosol)
   Genes: WP_068826841.1

4. Cysteine desulfurase
   L-Cysteine => L-Alanine + Sulfur  (cytosol)
   Genes: WP_068825502.1

5. Cysteine transaminase, EC 2.6.1.3
   2-Oxoglutarate + L-Cysteine <=> L-Glutamate + Mercaptopyruvate  (cytosol)
   Genes: WP_068828581.1

6. Sulfate adenyltransferase, EC 2.7.7.4
   ATP + GTP + H2O + Sulfate => Adenosine 5'-phosphosulfate + GDP + Phosphate + Diphosphate  (cytosol)
   Genes: WP_068824280.1 or (WP_068824156.1 and WP_068824157.1)

7. Adenylyl-sulfate kinase, EC 2.7.1.25
   Adenosine 5'-phosphosulfate + ATP => ADP + H+ + 3'-Phosphoadenylyl sulfate  (cytosol)
   Genes: WP_068825169.1 or (WP_068824156.1 and WP_068824157.1)

8. Phosphoadenylyl-sulfate reductase (thioredoxin), EC 1.8.4.8
   3'-Phosphoadenylyl sulfate + Reduced thioredoxin => 2 H+ + Adenosine 3',5'-bisphosphate + Sulfite + Oxidized thioredoxin  (cytosol)
   Genes: WP_068824155.1 or WP_068826212.1

9. 3',5'-bisphosphate nucleotidase, EC 3.1.3.7
   H2O + Adenosine 3',5'-bisphosphate => AMP + Phosphate  (cytosol)
   Genes: WP_068824616.1

10. Sulfite reductase  NADPH2, EC 1.8.1.2
   5 H+ + 3 NADPH + Sulfite => 3 H2O + Hydrogen sulfide + 3 NADP+  (cytosol)
   Genes: WP_068827916.1

11. Serine O-acetyltransferase, EC 2.3.1.30
   Acetyl-CoA + L-Serine <=> O-Acetyl-L-serine + CoA  (cytosol)
   Genes: WP_068826839.1